Pathway: Flagellar assembly - Silicimonas algicola
KEGG pathway salo02040
Organism: Silicimonas algicola (Prokaryotes > Bacteria > Alphaproteobacteria > Silicimonas)
Derived from the reference map by orthology, which does not show that the pathway is active here.
Class: Cellular Processes > Cell motility

Genes
EF888_09975: flagellar motor switch protein FliM [K02416]
EF888_21555: flagellar hook-basal body complex protein [K02390]
flgK (EF888_21560): flagellar hook-associated protein FlgK [K02396]
EF888_21565: hypothetical protein [K02397]
EF888_21550: chemotaxis protein MotB [K02557]
rpoD (EF888_06340): RNA polymerase sigma factor RpoD [K03086]
